Cysteine dioxygenase type 1 (CDO1, UniProt Q3SZU4)

Organism: Bos taurus
EC: 1.13.11.20

Reactions catalysed:
L-Cysteine + Oxygen => 3-Sulfinoalanine